Organism: Nicotiana tomentosiformis
Source: PlantRegMap

Genes with the motif in their promoter (797):
LOC104084486 LOC104084496 LOC104084631 LOC104084640 LOC104084813 LOC104084842 LOC104084901 LOC104084991 LOC104085071 LOC104085106 LOC104085119 LOC104085158 LOC104085176 LOC104085187 LOC104085212 LOC104085266 LOC104085351 LOC104085377 LOC104085413 LOC104085437 LOC104085579 LOC104085601 LOC104085643 LOC104085812 LOC104085839
LOC104085847 LOC104085888 LOC104085916 LOC104085946 LOC104085964 LOC104085968 LOC104086000 LOC104086004 LOC104086250 LOC104086355 LOC104086497 LOC104086530 LOC104086556 LOC104086601 LOC104086766 LOC104086781 LOC104086821 LOC104087091 LOC104087208 LOC104087282 LOC104087305 LOC104087331 LOC104087360 LOC104087374 LOC104087437
LOC104087454 LOC104087458 LOC104087741 LOC104087759 LOC104087800 LOC104087850 LOC104087856 LOC104087877 LOC104087903 LOC104087946 LOC104088107 LOC104088142 LOC104088150 LOC104088193 LOC104088292 LOC104088354 LOC104088360 LOC104088370 LOC104088377 LOC104088418 LOC104088531 LOC104088575 LOC104088600 LOC104088633 LOC104088635
LOC104088643 LOC104088739 LOC104088746 LOC104088752 LOC104088874 LOC104088898 LOC104088915 LOC104088923 LOC104088946 LOC104089043 LOC104089078 LOC104089291 LOC104089295 LOC104089389 LOC104089440 LOC104089485 LOC104089526 LOC104089527 LOC104089532 LOC104089693 LOC104089721 LOC104089729 LOC104089743 LOC104089776 LOC104089782
LOC104089859 LOC104089948 LOC104089956 LOC104089993 LOC104090042 LOC104090093 LOC104090351 LOC104090407 LOC104090541 LOC104090556 LOC104090727 LOC104090734 LOC104090781 LOC104090874 LOC104091084 LOC104091096 LOC104091100 LOC104091108 LOC104091113 LOC104091174 LOC104091229 LOC104091257 LOC104091344 LOC104091380 LOC104091492
LOC104091502 LOC104091516 LOC104091528 LOC104091540 LOC104091555 LOC104091630 LOC104091651 LOC104091663 LOC104091665 LOC104091685 LOC104091735 LOC104091980 LOC104092042 LOC104092097 LOC104092178 LOC104092184 LOC104092244 LOC104092248 LOC104092286 LOC104092303 LOC104092304 LOC104092328 LOC104092365 LOC104092378 LOC104092387
LOC104092411 LOC104092490 LOC104092498 LOC104092516 LOC104092602 LOC104092688 LOC104092693 LOC104092798 LOC104092814 LOC104092989 LOC104093005 LOC104093054 LOC104093115 LOC104093141 LOC104093191 LOC104093238 LOC104093239 LOC104093374 LOC104093435 LOC104093454 LOC104093484 LOC104093486 LOC104093557 LOC104093605 LOC104093753
LOC104093791 LOC104093794 LOC104093795 LOC104093860 LOC104093937 LOC104093988 LOC104094031 LOC104094081 LOC104094092 LOC104094185 LOC104094207 LOC104094331 LOC104094383 LOC104094388 LOC104094450 LOC104094471 LOC104094502 LOC104094534 LOC104094666 LOC104094668 LOC104094689 LOC104094772 LOC104094788 LOC104094874 LOC104094897
LOC104095006 LOC104095129 LOC104095131 LOC104095180 LOC104095190 LOC104095288 LOC104095418 LOC104095479 LOC104095526 LOC104095725 LOC104095766 LOC104095774 LOC104095783 LOC104095800 LOC104095896 LOC104095902 LOC104095939 LOC104096003 LOC104096112 LOC104096141 LOC104096170 LOC104096192 LOC104096219 LOC104096300 LOC104096320
LOC104096386 LOC104096402 LOC104096482 LOC104096565 LOC104096601 LOC104096642 LOC104096666 LOC104096761 LOC104096844 LOC104096867 LOC104096972 LOC104097033 LOC104097071 LOC104097093 LOC104097186 LOC104097222 LOC104097279 LOC104097280 LOC104097288 LOC104097396 LOC104097419 LOC104097438 LOC104097460 LOC104097475 LOC104097493
LOC104097531 LOC104097586 LOC104097641 LOC104097667 LOC104097685 LOC104097688 LOC104097727 LOC104097811 LOC104097893 LOC104097898 LOC104097900 LOC104097922 LOC104097931 LOC104098034 LOC104098088 LOC104098105 LOC104098143 LOC104098286 LOC104098332 LOC104098363 LOC104098385 LOC104098387 LOC104098391 LOC104098445 LOC104098471
LOC104098477 LOC104098480 LOC104098486 LOC104098587 LOC104098624 LOC104098636 LOC104098639 LOC104098647 LOC104098702 LOC104098707 LOC104098734 LOC104098752 LOC104098762 LOC104098790 LOC104098898 LOC104098912 LOC104099008 LOC104099030 LOC104099065 LOC104099097 LOC104099338 LOC104099467 LOC104099493 LOC104099528 LOC104099567
LOC104099601 LOC104099664 LOC104099734 LOC104099744 LOC104099829 LOC104099905 LOC104099929 LOC104099944 LOC104100021 LOC104100025 LOC104100067 LOC104100068 LOC104100069 LOC104100118 LOC104100132 LOC104100158 LOC104100183 LOC104100189 LOC104100190 LOC104100193 LOC104100223 LOC104100242 LOC104100581 LOC104100592 LOC104100619
LOC104100638 LOC104100693 LOC104100715 LOC104100733 LOC104100744 LOC104100752 LOC104100812 LOC104101039 LOC104101043 LOC104101082 LOC104101091 LOC104101130 LOC104101140 LOC104101189 LOC104101223 LOC104101241 LOC104101285 LOC104101293 LOC104101344 LOC104101350 LOC104101353 LOC104101384 LOC104101423 LOC104101452 LOC104101470
LOC104101473 LOC104101507 LOC104101572 LOC104101653 LOC104101756 LOC104101777 LOC104101785 LOC104101827 LOC104101938 LOC104101974 LOC104102134 LOC104102165 LOC104102202 LOC104102298 LOC104102325 LOC104102412 LOC104102446 LOC104102458 LOC104102462 LOC104102464 LOC104102555 LOC104102563 LOC104102570 LOC104102584 LOC104102748
LOC104102858 LOC104102877 LOC104102911 LOC104102922 LOC104102976 LOC104103052 LOC104103066 LOC104103173 LOC104103231 LOC104103236 LOC104103293 LOC104103343 LOC104103439 LOC104103548 LOC104103640 LOC104103739 LOC104103875 LOC104103883 LOC104103901 LOC104103927 LOC104104019 LOC104104085 LOC104104283 LOC104104296 LOC104104302
LOC104104352 LOC104104371 LOC104104392 LOC104104441 LOC104104477 LOC104104486 LOC104104532 LOC104104539 LOC104104652 LOC104104705 LOC104104880 LOC104104986 LOC104105022 LOC104105055 LOC104105057 LOC104105076 LOC104105081 LOC104105107 LOC104105117 LOC104105149 LOC104105194 LOC104105218 LOC104105325 LOC104105326 LOC104105344
LOC104105460 LOC104105468 LOC104105545 LOC104105604 LOC104105699 LOC104105782 LOC104105825 LOC104105838 LOC104105962 LOC104106018 LOC104106106 LOC104106125 LOC104106166 LOC104106180 LOC104106197 LOC104106262 LOC104106321 LOC104106322 LOC104106399 LOC104106423 LOC104106435 LOC104106496 LOC104106561 LOC104106571 LOC104106668
LOC104106733 LOC104106803 LOC104106818 LOC104106886 LOC104106920 LOC104106939 LOC104106973 LOC104106988 LOC104107032 LOC104107103 LOC104107171 LOC104107198 LOC104107230 LOC104107246 LOC104107264 LOC104107375 LOC104107416 LOC104107479 LOC104107500 LOC104107520 LOC104107667 LOC104107699 LOC104107706 LOC104107760 LOC104107863
LOC104107922 LOC104107953 LOC104107963 LOC104107966 LOC104108034 LOC104108361 LOC104108380 LOC104108443 LOC104108466 LOC104108498 LOC104108816 LOC104108858 LOC104108962 LOC104108974 LOC104109074 LOC104109075 LOC104109110 LOC104109129 LOC104109131 LOC104109163 LOC104109351 LOC104109423 LOC104109463 LOC104109498 LOC104109511
LOC104109518 LOC104109553 LOC104109578 LOC104109588 LOC104109613 LOC104109701 LOC104109719 LOC104109784 LOC104109921 LOC104109984 LOC104109998 LOC104110024 LOC104110095 LOC104110115 LOC104110131 LOC104110161 LOC104110205 LOC104110227 LOC104110258 LOC104110259 LOC104110277 LOC104110383 LOC104110390 LOC104110393 LOC104110394
LOC104110488 LOC104110491 LOC104110557 LOC104110601 LOC104110662 LOC104110708 LOC104110758 LOC104110783 LOC104110839 LOC104110962 LOC104110976 LOC104110984 LOC104111078 LOC104111096 LOC104111186 LOC104111189 LOC104111227 LOC104111427 LOC104111446 LOC104111513 LOC104111521 LOC104111599 LOC104111618 LOC104111620 LOC104111678
LOC104111685 LOC104111720 LOC104111772 LOC104111834 LOC104111842 LOC104111899 LOC104111907 LOC104111994 LOC104112026 LOC104112120 LOC104112138 LOC104112179 LOC104112191 LOC104112193 LOC104112242 LOC104112246 LOC104112332 LOC104112403 LOC104112415 LOC104112436 LOC104112468 LOC104112504 LOC104112541 LOC104112550 LOC104112631
LOC104112656 LOC104112712 LOC104112743 LOC104112744 LOC104112783 LOC104112790 LOC104112890 LOC104112897 LOC104112927 LOC104112986 LOC104112995 LOC104112999 LOC104113019 LOC104113041 LOC104113050 LOC104113146 LOC104113268 LOC104113284 LOC104113298 LOC104113301 LOC104113302 LOC104113326 LOC104113327 LOC104113389 LOC104113429
LOC104113467 LOC104113531 LOC104113532 LOC104113595 LOC104113722 LOC104113751 LOC104113778 LOC104113786 LOC104113877 LOC104113902 LOC104113990 LOC104114166 LOC104114186 LOC104114223 LOC104114264 LOC104114277 LOC104114356 LOC104114457 LOC104114510 LOC104114529 LOC104114548 LOC104114623 LOC104114747 LOC104114773 LOC104114778
LOC104114944 LOC104115024 LOC104115077 LOC104115090 LOC104115110 LOC104115145 LOC104115156 LOC104115169 LOC104115203 LOC104115248 LOC104115279 LOC104115280 LOC104115354 LOC104115395 LOC104115412 LOC104115474 LOC104115519 LOC104115528 LOC104115542 LOC104115670 LOC104115676 LOC104115690 LOC104115765 LOC104115795 LOC104115864
LOC104115900 LOC104115995 LOC104115996 LOC104115997 LOC104116037 LOC104116042 LOC104116043 LOC104116069 LOC104116087 LOC104116108 LOC104116191 LOC104116219 LOC104116241 LOC104116322 LOC104116379 LOC104116402 LOC104116403 LOC104116417 LOC104116426 LOC104116433 LOC104116458 LOC104116589 LOC104116591 LOC104116608 LOC104116642
LOC104116650 LOC104116682 LOC104116707 LOC104116716 LOC104116754 LOC104116756 LOC104116767 LOC104116812 LOC104116882 LOC104116943 LOC104116950 LOC104116953 LOC104117005 LOC104117165 LOC104117167 LOC104117211 LOC104117234 LOC104117274 LOC104117328 LOC104117337 LOC104117530 LOC104117588 LOC104117594 LOC104117642 LOC104117648
LOC104117732 LOC104117746 LOC104117754 LOC104117814 LOC104117840 LOC104117867 LOC104117915 LOC104117979 LOC104118005 LOC104118015 LOC104118234 LOC104118282 LOC104118312 LOC104118337 LOC104118339 LOC104118367 LOC104118396 LOC104118410 LOC104118452 LOC104118467 LOC104118497 LOC104118517 LOC104118557 LOC104118560 LOC104118596
LOC104118654 LOC104118664 LOC104118848 LOC104118857 LOC104118868 LOC104118928 LOC104119012 LOC104119076 LOC104119113 LOC104119152 LOC104119179 LOC104119208 LOC104119292 LOC104119377 LOC104119390 LOC104119433 LOC104119452 LOC104119507 LOC104119543 LOC104119655 LOC104119660 LOC104119704 LOC104119713 LOC104119831 LOC104119916
LOC104119994 LOC104120008 LOC104120056 LOC104120113 LOC104120118 LOC104120171 LOC104120286 LOC104120304 LOC104120336 LOC104120363 LOC104120431 LOC104120462 LOC104120505 LOC104120537 LOC104120546 LOC104120554 LOC104120557 LOC104120811 LOC104120834 LOC104120924 LOC104120945 LOC104121015 LOC104121026 LOC104121052 LOC104121059
LOC104121189 LOC104121202 LOC104121470 LOC104121489 LOC104121500 LOC104121521 LOC104121534 LOC104121621 LOC104121635 LOC104121673 LOC104121679 ndhD TRNAF-GAA TRNAG-GCC TRNAK-CUU TRNAK-UUU TRNAL-CAG TRNAR-CCG TRNAS-AGA TRNAS-GCU TRNAT-UGU TRNAY-GUA

Regulon: LOC104115269 targets
